Organism: Brassica oleracea
Source: MapMan bin assignment (PLAZA 5.0)

Genes assigned to this bin (2):
- BolC4t23272H
- BolC5t29117H

MapMan bin: Phytohormone action > gibberellin > biosynthesis > ent-kaurene oxidase
Identifier: 11.6.1.3
Parent bin: Phytohormone action > gibberellin > biosynthesis
